Organism: Ovis aries

Receptors in cell-cell communication lists:
1. EGFR: listed by ConnectomeDB2025; inferred from the human pair; PMID 9772300
2. ERBB2: listed by ConnectomeDB2025; inferred from the human pair; PMID 9772300
3. ERBB3: listed by ConnectomeDB2025; inferred from the human pair; PMID 9772300
4. ERBB4: listed by ConnectomeDB2025; inferred from the human pair; PMID 9275162, 9772300

Ligand: NRG3